Ribosome - Punctularia strigosozonata
KEGG pathway psq03010
Organism: Punctularia strigosozonata (Eukaryotes > Fungi > Basidiomycetes > Agaricomycetes)
The steps and any description are KEGG's general ones. This genome's genes are matched to them by orthology.
Class: Genetic Information Processing > Translation

Genes
* PUNSTDRAFT_115909: alpha-L RNA-binding motif-containing protein [K02986]
* PUNSTDRAFT_19141: dsRNA-binding domain-like protein [K02988]
* PUNSTDRAFT_102901: ribosomal protein S7 [K02992]
* PUNSTDRAFT_143729: mitochondrial ribosomal protein subunit S8 [K02994]
* PUNSTDRAFT_99009: SSU ribosomal protein S9P [K02996]
* PUNSTDRAFT_50961: translational machinery component [K02948]
* PUNSTDRAFT_124262: mitochondrial 30S ribosomal protein S12 [K02950]
* PUNSTDRAFT_129892: hypothetical protein [K02956]
* PUNSTDRAFT_43263: hypothetical protein [K02963]
* PUNSTDRAFT_123260: mitochondrial 30S ribosomal protein S19 [K02965]
* PUNSTDRAFT_42947: ribosomal protein S5 [K02981]
* PUNSTDRAFT_129382: ribosomal protein S3 [K02985]
* PUNSTDRAFT_142659: S-phase-specific ribosomal protein cyc07 [K02984]
* PUNSTDRAFT_143106: 40S ribosomal protein S4 [K02987]
* PUNSTDRAFT_118907: 40S ribosomal protein S5-1 [K02989]
* PUNSTDRAFT_134645: 40s ribosomal protein s6-b [K02991]
* PUNSTDRAFT_100026: 40S ribosomal protein S7 [K02993]
* PUNSTDRAFT_82823: ribosomal protein S8e [K02995]
* PUNSTDRAFT_96041: 40S ribosomal protein S9 [K02997]
* PUNSTDRAFT_66658: hypothetical protein [K02947]
* PUNSTDRAFT_59304: 40S ribosomal protein S11 [K02949]
* PUNSTDRAFT_65252: 40S ribosomal protein S12 [K02951]
* PUNSTDRAFT_52702: hypothetical protein [K02953]
* PUNSTDRAFT_54937: 40S ribosomal protein S14 [K02955]
* PUNSTDRAFT_54389: 40S ribosomal protein S15 [K02958]
* PUNSTDRAFT_146723: ribosomal protein S15a [K02957]
* PUNSTDRAFT_48727: ribosomal protein L4/L1 [K02960]
* PUNSTDRAFT_116697: 40S ribosomal protein S17 [K02962]
* PUNSTDRAFT_98447: ribosomal protein S13 [K02964]
* PUNSTDRAFT_97782: 40S ribosomal protein S19 [K02966]
* PUNSTDRAFT_75276: 40S ribosomal protein S20 [K02969]
* PUNSTDRAFT_50742: ribosomal protein S12/S23 [K02973]
* PUNSTDRAFT_109914: hypothetical protein [K02974]
* PUNSTDRAFT_50908: ribosomal protein S25 [K02975]
* PUNSTDRAFT_113531: ribosomal protein S26e [K02976]
* PUNSTDRAFT_48557: 40S ribosomal protein S27 [K02978]
* PUNSTDRAFT_101350: ubiquitin-domain-containing protein [K02977]
* PUNSTDRAFT_28210: 40S ribosomal protein S28 [K02979]
* PUNSTDRAFT_48275: ribosomal protein S14 [K02980]
* PUNSTDRAFT_57154: hypothetical protein [K02983]
* PUNSTDRAFT_131400: 40S ribosomal protein S2 [K02998]
* PUNSTDRAFT_80732: ribosomal protein L1 [K02863]
* PUNSTDRAFT_140626: ribosomal protein L2 [K02886]
* PUNSTDRAFT_89402: mitochondrial 50S ribosomal protein L3 [K02906]
* PUNSTDRAFT_109985: ribosomal protein L4 [K02926]
* PUNSTDRAFT_31407: ribosomal protein L5 [K02931]
* PUNSTDRAFT_111035: ribosomal protein L6 [K02933]
* PUNSTDRAFT_142413: ClpS-like protein [K02935]
* PUNSTDRAFT_85520: 60S ribosomal protein L23 [K02871]
* PUNSTDRAFT_103674: ribosomal protein L15 [K02876]
* PUNSTDRAFT_80372: ribosomal protein L17 [K02879]
* PUNSTDRAFT_84940: hypothetical protein [K02884]
* PUNSTDRAFT_90778: hypothetical protein [K02888]
* PUNSTDRAFT_112551: mitochondrial 50S ribosomal protein L22 [K02890]
* PUNSTDRAFT_119909: mitochondrial ribosomal protein L23 [K02892]
* PUNSTDRAFT_45639: ribosomal protein L27 [K02899]
* PUNSTDRAFT_18622: mitochondrial 50S ribosomal protein L28-like protein [K02902]
* PUNSTDRAFT_57631: hypothetical protein [K02911]
* PUNSTDRAFT_55343: hypothetical protein [K02913]
* PUNSTDRAFT_82952: hypothetical protein [K02914]
* PUNSTDRAFT_132571: 60S ribosomal protein L3 [K02925]
* PUNSTDRAFT_143407: hypothetical protein [K02930]
* PUNSTDRAFT_99829: 60S ribosomal protein L5 [K02932]
* PUNSTDRAFT_51072: hypothetical protein [K02934]
* PUNSTDRAFT_121436: 60S ribosomal protein L7 [K02937]
* PUNSTDRAFT_145854: ribosomal protein L4 [K02936]
* PUNSTDRAFT_99619: ribosomal protein L2 [K02938]
* PUNSTDRAFT_112280: 60S ribosomal protein L9 [K02940]
* PUNSTDRAFT_103551: 60S ribosomal protein L10 [K02866]
* PUNSTDRAFT_41562: 60S ribosomal protein I1-a [K02865]
* PUNSTDRAFT_93585: ribosomal protein L5 [K02868]
* PUNSTDRAFT_98940: 60S ribosomal protein L12 [K02870]
* PUNSTDRAFT_95771: 60S ribosomal protein L13 [K02873]
* PUNSTDRAFT_80367: ribosomal protein L16a [K02872]
* PUNSTDRAFT_86716: 60S ribosomal protein L14 [K02875]
* PUNSTDRAFT_48647: 60S ribosomal protein L15 [K02877]
* PUNSTDRAFT_111329: 60S ribosomal protein L17/L23 [K02880]
* PUNSTDRAFT_84165: 60S ribosomal protein L18 [K02883]
* PUNSTDRAFT_52242: 60S ribosomal protein L18A [K02882]
* PUNSTDRAFT_78800: hypothetical protein [K02885]
* PUNSTDRAFT_129797: hypothetical protein [K02891]
* PUNSTDRAFT_115933: ribosomal protein L14b/L23e [K02894]
* PUNSTDRAFT_97078: hypothetical protein [K02893]
* PUNSTDRAFT_55391: hypothetical protein [K02896]
* PUNSTDRAFT_135943: ribosomal protein L24 [K02898]
* PUNSTDRAFT_96375: 60S ribosomal protein L27 [K02901]
* PUNSTDRAFT_52847: hypothetical protein [K02900]
* PUNSTDRAFT_49123: ribosomal protein L28e [K02903]
* PUNSTDRAFT_51446: hypothetical protein [K02905]
* PUNSTDRAFT_90957: L30e-like protein [K02908]
* PUNSTDRAFT_140905: hypothetical protein [K02910]
* PUNSTDRAFT_129370: 60S ribosomal protein L32 [K02912]
* PUNSTDRAFT_96698: 60s ribosomal protein l34-b [K02915]
* PUNSTDRAFT_119538: 60S ribosomal protein L35 [K02918]
* PUNSTDRAFT_86074: 60S ribosomal protein L33-A-like protein [K02917]
* PUNSTDRAFT_132535: hypothetical protein [K02920]
* PUNSTDRAFT_66142: hypothetical protein [K02922]
* PUNSTDRAFT_54923: ribosomal protein L38e [K02923]
* PUNSTDRAFT_50412: ribosomal protein L39e [K02924]
* PUNSTDRAFT_102388: 60S ribosomal protein L44 [K02929]
* PUNSTDRAFT_56016: hypothetical protein [K02941]
* PUNSTDRAFT_90851: ribosomal protein 60S [K02943]
